Oxidative phosphorylation in Streptomyces zhaozhouensis

Class: Energy metabolism. Proteins placed by automatic annotation (unreviewed entries).

Member: cytochrome-c oxidase (EC 7.1.1.9). Genes: SAMN06297387_101330 (A0A286DJ60)
  4 Fe(II)-[cytochrome c] + O2 + 8 H(+)(in) = 4 Fe(III)-[cytochrome c] + 2 H2O + 4 H(+)(out) [RHEA:11436]
